pyrimidine ribonucleosides salvage I

Organism: Oropetium thomaeum
Source: OthomaeumCyc enzyme list, placed on PMN pathways by enzyme name (computationally predicted pathway/genome database)

Identifier: PWY-7193
Pathway class: Pyrimidine Nucleotide Salvage
Part of: superpathway of pyrimidine ribonucleosides salvage
Linked pathways: CMP -> CMP phosphorylation; UMP -> UTP and CTP de novo biosynthesis
Evidence in the reference record: experimental

Summary (from the reference record of this pathway):
General Background The essential ribonucleoside triphosphates (UTP and CTP) can be synthesized either de novo (see superpathway of pyrimidine ribonucleotides de novo biosynthesis) or by utilizing free pyrimidine bases (uracil and cytosine) or their nucleosides (uridine and cytidine) by importing them from the environment. Both free bases and nucleosides can be imported into the cell by specialized transporters [PMID 8982282, 22616996, 22857534]. On the other hand, nucleotides (which are phosphorylated) can not be imported due to their negative charge, and thus can not be salvaged from the environment. Salvage is very important for many types of organisms and cells. Studies with the plant Arabidopsis thaliana showed that uracil salvage is necessary for early development [PMID 19563437] and that uridine salvage plays a crucial role in photoassimilate allocation and partioning [PMID 21828290]. The inability to salvage uracil caused a light-dependent dramatic pale-green to albino phenotype, dwarfism and the inability to produce viable progeny in loss-of-function mutants [PMID 19563437]. In mammals it is generally accepted that only the liver and kidney maintain de novo pyrimidine and purine synthesis, and supply other tissues and organs, including the brain, with pyrimidine nucleosides (mainly uridine) and purine nucleosides and bases for nucleotide synthesis [PMID 11782482, 15772079, 16769123]. Any of the pyrimidine bases and pyrimidine nucleosides can in theory serve as a total source of pyrimidine for ribonucleoside triphosphates biosynthesis (and subsequently for deoxyribonucleoside triphosphates synthesis). It is well documented that yeast prefer to salvage nucleobases, while animals prefer the salvage of nucleosides. About This Pathway The key enzyme in this salvage pathway is uridine-cytidine kinase (also known as uridine kinase, EC 2.7.1.48). This enzyme catalyzes the phosphorylation of the nucleosides uridine and cytidine to their monophosphate forms. The enzyme is found in archaea, bacteria, fungi, plants and animals, although some differences exists among the enzymes. For example, the enzyme from Escherichia coli prefers GTP as the phosphate donor [PMID 211379], while the mammalian enzyme prefers ATP. The enzymes from Arabidopsis thaliana are dual-domain proteins, with the second domain resembling EC 2.4.2.9, uracil phosphoribosyltransferase, although they were shown to lack such activity [PMID 19563437]. Another enzyme that participates in the salvage of nucleosides is cytidine deaminase (EC 3.5.4.5). It has been shown in Escherichia coli that exogenously supplied cytidine is not directly converted to CMP. Instead, a very active cytidine deaminase converts it rapidly to uridine, which is phosphorylated to UMP, and eventually converted to UTP and CTP. However, exogenously supplied cytidine will be phosphorylated to CMP if cytidine deaminase is blocked by mutation. This pathway was shown to be the exclusive pyrimidine ribonucleoside salvage pathway operating in potato tubers [PMID 12244448].

Reactions in order:
1. H+ + H2O + cytidine => uridine + ammonium (EC 3.5.4.5; CYTIDEAM2-RXN)
   enzyme: cytidine deaminase, encoded by Oropetium_20150105_27302, Oropetium_20150105_25775
2. uridine + ATP => H+ + UMP + ADP (EC 2.7.1.48; URIDINEKIN-RXN)
   enzyme: uridine kinase, encoded by Oropetium_20150105_09012, Oropetium_20150105_24249, Oropetium_20150105_25577, Oropetium_20150105_14697, Oropetium_20150105_14698, Oropetium_20150105_19288
3. cytidine + ATP => CMP + ADP + H+ (EC 2.7.1.48, 2.7.1.213; CYTIKIN-RXN)
   no enzyme is linked to this step in the database

Genes (8): Oropetium_20150105_27302, Oropetium_20150105_25775, Oropetium_20150105_09012, Oropetium_20150105_24249, Oropetium_20150105_25577, Oropetium_20150105_14697, Oropetium_20150105_14698, Oropetium_20150105_19288
